UDP-N-acetyl-alpha-D-glucosamine biosynthesis in Paramecium tetraurelia

Class: Nucleotide-sugar biosynthesis. Proteins placed by automatic annotation (unreviewed entries).

Sub-pathway: N-acetyl-alpha-D-glucosamine 1-phosphate from alpha-D-glucosamine 6-phosphate (route I)
Step 1 of 2: glucosamine-phosphate N-acetyltransferase (EC 2.3.1.4). Genes: GSPATT00011587001 (A0CYW9)
  D-glucosamine 6-phosphate + acetyl-CoA = N-acetyl-D-glucosamine 6-phosphate + CoA + H(+) [RHEA:10292]
Step 2 of 2: phosphoacetylglucosamine mutase (EC 5.4.2.3). Genes: GSPATT00023467001 (A0E4S5)
  N-acetyl-alpha-D-glucosamine 1-phosphate = N-acetyl-D-glucosamine 6-phosphate [RHEA:23804]
